Lipid metabolism > lipid degradation > fatty acid degradation > glyoxylate cycle > malate synthase
Oryza sativa ssp. japonica, MapMan bin assignment (PLAZA 5.0)

Identifier: 5.7.3.6.4
Parent bin: Lipid metabolism > lipid degradation > fatty acid degradation > glyoxylate cycle

Genes assigned to this bin (1):
- LOC9268154 (malate synthase-like)
